A KEGG organism pathway
Organism: Pteropus vampyrus (large flying fox) (Eukaryotes > Animals > Mammals > Chiroptera)
The steps and any description are KEGG's general ones. This genome's genes are matched to them by orthology.

## Reaction sequence 1
1) Tetrahydrofolate <=> 5,10-Methylenetetrahydrofolate. 5,10-Methylenetetrahydrofolate + Glycine + H2O <=> Tetrahydrofolate + L-Serine (R00945, EC 2.1.2.1). Catalysed by glycine hydroxymethyltransferase: SHMT1 (105291319), SHMT2 (105302550).
2) 5,10-Methylenetetrahydrofolate <=> 5,10-Methenyltetrahydrofolate. 5,10-Methylenetetrahydrofolate + NADP+ <=> 5,10-Methenyltetrahydrofolate + NADPH (R01220, EC 1.5.1.5). Catalysed by methylenetetrahydrofolate dehydrogenase (NADP+) / methenyltetrahydrofolate cyclohydrolase / formyltetrahydrofolate synthetase: MTHFD1 (105308494). Alternatively: 5,10-Methylenetetrahydrofolate + NAD+ <=> 5,10-Methenyltetrahydrofolate + NADH (R01218, EC 1.5.1.15). Catalysed by methylenetetrahydrofolate dehydrogenase(NAD+) / 5,10-methenyltetrahydrofolate cyclohydrolase: MTHFD2 (105290775), MTHFD2L (105292343).
3) 5,10-Methenyltetrahydrofolate <=> 10-Formyltetrahydrofolate. 5,10-Methenyltetrahydrofolate + H2O <=> 10-Formyltetrahydrofolate + H+ (R01655, EC 3.5.4.9). Catalysed by methylenetetrahydrofolate dehydrogenase (NADP+) / methenyltetrahydrofolate cyclohydrolase / formyltetrahydrofolate synthetase: MTHFD1; methylenetetrahydrofolate dehydrogenase(NAD+) / 5,10-methenyltetrahydrofolate cyclohydrolase: MTHFD2, MTHFD2L.
4) 10-Formyltetrahydrofolate <=> Tetrahydrofolate. Tetrahydrofolate + Formate + ATP <=> ADP + Orthophosphate + 10-Formyltetrahydrofolate (R00943, EC 6.3.4.3). Catalysed by methylenetetrahydrofolate dehydrogenase (NADP+) / methenyltetrahydrofolate cyclohydrolase / formyltetrahydrofolate synthetase: MTHFD1; monofunctional C1-tetrahydrofolate synthase, mitochondrial: MTHFD1L (105293847).

## Reaction sequence 2
1) L-Methionine => S-Adenosyl-L-methionine. Orthophosphate + Diphosphate + S-Adenosyl-L-methionine <=> ATP + L-Methionine + H2O (R00177, EC 2.5.1.6). Catalysed by S-adenosylmethionine synthetase: MAT1A (105288976), MAT2B (105289885), MAT2A (105298517).
2) S-Adenosyl-L-methionine => S-Adenosyl-L-homocysteine. S-Adenosyl-L-methionine + DNA cytosine <=> S-Adenosyl-L-homocysteine + 5-Methylcytosine in DNA (R04858, EC 2.1.1.37). Catalysed by DNA (cytosine-5)-methyltransferase 1: DNMT1 (105305586); DNA (cytosine-5)-methyltransferase 3: DNMT3A (105289809).
3) S-Adenosyl-L-homocysteine => L-Homocysteine. S-Adenosyl-L-homocysteine + H2O <=> Adenosine + L-Homocysteine (R00192, EC 3.13.2.1). Catalysed by adenosylhomocysteinase: AHCYL2 (105290239), AHCYL1 (105297137), AHCY (105304288).
4) L-Serine + L-Homocysteine => L-Cystathionine. L-Serine + L-Homocysteine <=> L-Cystathionine + H2O (R01290, EC 4.2.1.22). Catalysed by cystathionine beta-synthase: CBS (105305392).

## Reaction sequence 3
1) Choline => Betaine aldehyde. Choline + Acceptor <=> Betaine aldehyde + Reduced acceptor (R01025, EC 1.1.99.1). Catalysed by choline dehydrogenase: CHDH (105304343).
2) Betaine aldehyde => Betaine. Betaine aldehyde + NAD+ + H2O <=> Betaine + NADH + 2 H+ (R02565, EC 1.2.1.8). Catalysed by aldehyde dehydrogenase family 7 member A1: ALDH7A1 (105290880). Alternatively: Betaine aldehyde + NADP+ + H2O <=> Betaine + NADPH + 2 H+ (R02566, EC 1.2.1.8). Catalysed by aldehyde dehydrogenase family 7 member A1: ALDH7A1.

## Reaction sequence 4
1) Betaine => N,N-Dimethylglycine. Betaine + L-Homocysteine <=> N,N-Dimethylglycine + L-Methionine (R02821, EC 2.1.1.5). Catalysed by betaine-homocysteine S-methyltransferase: BHMT (105304644).
2) N,N-Dimethylglycine => Sarcosine. N,N-Dimethylglycine + Tetrahydrofolate + Electron-transferring flavoprotein <=> Sarcosine + 5,10-Methylenetetrahydrofolate + Reduced electron-transferring flavoprotein (R01565, EC 1.5.8.4). Catalysed by dimethylglycine dehydrogenase: DMGDH (105303565).
3) Sarcosine => Glycine. Sarcosine + Tetrahydrofolate + Electron-transferring flavoprotein <=> Glycine + 5,10-Methylenetetrahydrofolate + Reduced electron-transferring flavoprotein (R00611, EC 1.5.8.3). Catalysed by sarcosine dehydrogenase: SARDH (105308211).

## Further reactions
L-Cystathionine => L-Cysteine. L-Cystathionine + H2O <=> L-Cysteine + Ammonia + 2-Oxobutanoate (R01001, EC 4.4.1.1). Catalysed by cystathionine gamma-lyase: CTH (105295875).
5-Methyltetrahydrofolate <=> Tetrahydrofolate. 5-Methyltetrahydrofolate + L-Homocysteine <=> Tetrahydrofolate + L-Methionine (R00946, EC 2.1.1.13). Catalysed by 5-methyltetrahydrofolate--homocysteine methyltransferase: MTR (105302733).
Tetrahydrofolate <=> 5,10-Methylenetetrahydrofolate. [Protein]-S8-aminomethyldihydrolipoyllysine + Tetrahydrofolate <=> Dihydrolipoylprotein + 5,10-Methylenetetrahydrofolate + Ammonia (R04125, EC 2.1.2.10). Catalysed by glycine cleavage system T protein (aminomethyltransferase): AMT (105302387).
5,10-Methylenetetrahydrofolate => 5-Methyltetrahydrofolate. 5-Methyltetrahydrofolate + NADP+ <=> 5,10-Methylenetetrahydrofolate + NADPH + H+ (R01224, EC 1.5.1.53). Catalysed by methylenetetrahydrofolate reductase (NADPH): MTHFR (105294362).
5,10-Methylenetetrahydrofolate <=> Dihydrofolate. dUMP + 5,10-Methylenetetrahydrofolate <=> Dihydrofolate + dTMP (R02101, EC 2.1.1.45). Catalysed by thymidylate synthase: TYMS (105292290).
Dihydrofolate <=> Tetrahydrofolate. Tetrahydrofolate + NAD+ <=> Dihydrofolate + NADH + H+ (R00936, EC 1.5.1.3). Catalysed by dihydrofolate reductase: DHFR (105303737).
Dihydrofolate <=> Tetrahydrofolate. Tetrahydrofolate + NADP+ <=> Dihydrofolate + NADPH + H+ (R00939, EC 1.5.1.3). Catalysed by dihydrofolate reductase: DHFR.
5,10-Methenyltetrahydrofolate => Folinic acid. Folinic acid <=> 5,10-Methenyltetrahydrofolate + H2O (R02300, EC 2.1.2.10). Catalysed by glycine cleavage system T protein (aminomethyltransferase): AMT.
Folinic acid => 5,10-Methenyltetrahydrofolate. ATP + Folinic acid + H+ <=> ADP + Orthophosphate + 5,10-Methenyltetrahydrofolate (R02301, EC 6.3.3.2). Catalysed by 5-formyltetrahydrofolate cyclo-ligase: 105301623.
5,10-Methenyltetrahydrofolate => Tetrahydrofolate. 5'-Phosphoribosylglycinamide + 5,10-Methenyltetrahydrofolate + H2O <=> 5'-Phosphoribosyl-N-formylglycinamide + Tetrahydrofolate (R04326, EC 2.1.2.2). Catalysed by phosphoribosylamine--glycine ligase / phosphoribosylglycinamide formyltransferase / phosphoribosylformylglycinamidine cyclo-ligase: GART (105295844).
10-Formyltetrahydrofolate => Tetrahydrofolate. 10-Formyltetrahydrofolate + NADP+ + H2O <=> Tetrahydrofolate + CO2 + NADPH + H+ (R00941, EC 1.5.1.6). Catalysed by formyltetrahydrofolate dehydrogenase: ALDH1L1 (105302834), ALDH1L2 (105310852).
10-Formyltetrahydrofolate <=> Tetrahydrofolate. 10-Formyltetrahydrofolate + 5'-Phosphoribosylglycinamide <=> Tetrahydrofolate + 5'-Phosphoribosyl-N-formylglycinamide (R04325, EC 2.1.2.2). Catalysed by phosphoribosylamine--glycine ligase / phosphoribosylglycinamide formyltransferase / phosphoribosylformylglycinamidine cyclo-ligase: GART.
10-Formyltetrahydrofolate <=> Tetrahydrofolate. 10-Formyltetrahydrofolate + 1-(5'-Phosphoribosyl)-5-amino-4-imidazolecarboxamide <=> Tetrahydrofolate + 1-(5'-Phosphoribosyl)-5-formamido-4-imidazolecarboxamide (R04560, EC 2.1.2.3). Catalysed by phosphoribosylaminoimidazolecarboxamide formyltransferase / IMP cyclohydrolase: ATIC (105291087).
Glycine + S-Adenosyl-L-methionine => Sarcosine + S-Adenosyl-L-homocysteine. S-Adenosyl-L-methionine + Glycine <=> S-Adenosyl-L-homocysteine + Sarcosine (R00367, EC 2.1.1.20). Catalysed by glycine N-methyltransferase: GNMT (105288454).
L-Homocysteine => L-Methionine. S-Methyl-L-methionine + L-Homocysteine <=> 2 L-Methionine (R11063, EC 2.1.1.10). Catalysed by homocysteine S-methyltransferase: BHMT2 (105303574).
Folate => Tetrahydrofolate. Tetrahydrofolate + 2 NAD+ <=> Folate + 2 NADH + 2 H+ (R00937, EC 1.5.1.3). Catalysed by dihydrofolate reductase: DHFR.
Folate => Tetrahydrofolate. Tetrahydrofolate + 2 NADP+ <=> Folate + 2 NADPH + 2 H+ (R00940, EC 1.5.1.3). Catalysed by dihydrofolate reductase: DHFR.
Folate <=> Dihydrofolate. Dihydrofolate + NAD+ <=> Folate + NADH + H+ (R02235, EC 1.5.1.3). Catalysed by dihydrofolate reductase: DHFR.
Folate <=> Dihydrofolate. Dihydrofolate + NADP+ <=> Folate + NADPH + H+ (R02236, EC 1.5.1.3). Catalysed by dihydrofolate reductase: DHFR.

## Other genes on the map
GLDC (105297214): glycine dehydrogenase (decarboxylating), mitochondrial [K00281; EC 1.4.4.2]
DLD (105300320): dihydrolipoyl dehydrogenase, mitochondrial isoform X2 [K00382; EC 1.8.1.4]
GCSH (105289836): glycine cleavage system H protein, mitochondrial [K02437]

Name of this pathway: One carbon pool by folate - Pteropus vampyrus (large flying fox)
KEGG pathway pvp00670
Class: Metabolism > Metabolism of cofactors and vitamins

## Modules complete in this genome
Methionine degradation (M00035)
C1-unit interconversion, eukaryotes (M00141)
Cysteine biosynthesis, homocysteine + serine => cysteine (M00338)
Betaine biosynthesis, choline => betaine (M00555)
Glycine cleavage system (M00621)
Betaine metabolism, animals, betaine => glycine (M00974)
